A KEGG organism pathway
Organism: Streptomonospora nanhaiensis (Prokaryotes > Bacteria > Actinomycetota > Streptomonospora)
Genes are placed on KEGG's reference pathway by orthology. The organism may not use every step.

## Genes
secY (OUQ99_27515): preprotein translocase subunit SecY [K03076]
secE (OUQ99_27690): preprotein translocase subunit SecE [K03073]
secG (OUQ99_09135): preprotein translocase subunit SecG [K03075]
secD (OUQ99_03825): protein translocase subunit SecD [K12257]
yajC (OUQ99_22990): preprotein translocase subunit YajC [K03210]
yidC (OUQ99_31355): membrane protein insertase YidC [K03217]
secA (OUQ99_05390): preprotein translocase subunit SecA [K03070; EC 7.4.2.8]
secA2 (OUQ99_05990): accessory Sec system translocase SecA2 [K03070; EC 7.4.2.8]
ffh (OUQ99_26230): signal recognition particle protein [K03106; EC 3.6.5.4]
ffs (OUQ99_31075): signal recognition particle sRNA small type [K01983]
ftsY (OUQ99_26245): signal recognition particle-docking protein FtsY [K03110]
OUQ99_21770: twin-arginine translocase TatA/TatE family subunit [K03116]
OUQ99_03800: sec-independent translocase [K03117]
tatC (OUQ99_19985): twin-arginine translocase subunit TatC [K03118]
lepB (OUQ99_26200): signal peptidase I [K03100; EC 3.4.21.89]
lspA (OUQ99_22635): signal peptidase II [K03101; EC 3.4.23.36]

Name of this pathway: Protein export - Streptomonospora nanhaiensis
KEGG pathway snah03060
Class: Genetic Information Processing > Folding, sorting and degradation

The protein export is the active transport of proteins from the cytoplasm to the exterior of the cell, or to the periplasmic compartment in Gram-negative bacteria. The sec dependent pathway is the general protein export system that transports newly synthesized proteins into or across the cell membrane. The translocation channel is formed from a conserved trimeric membrane protein complex, called the Sec61/SecY complex. The twin-arginine translocation (Tat) pathway is another protein transport system that transports folded proteins in bacteria, archaea, and chloroplasts. Many Tat systems comprise three functionally different membrane proteins, TatA, TatB, and TatC, but TatA and TatE seem to have overlapping functions, with TatA having by far the more important role.
